Vitamin digestion and absorption - Puntigrus tetrazona (Sumatra barb)
KEGG pathway ptet04977
Organism: Puntigrus tetrazona (Sumatra barb) (Eukaryotes > Animals > Fishes > Cypriniformes)
Projected from a reference pathway through KEGG orthologs, so not all of it need apply to this organism.
Class: Organismal Systems > Digestive system

Vitamins are a diverse and chemically unrelated group of organic substances that share a common feature of being essential for normal health and well-being. They catalyze numerous biochemical reactions. Because humans and other mammals cannot synthesize these compounds (except for some synthesis of niacin), they must obtain them from exogenous sources via intestinal absorption. Vitamins are classified based on their solubility in water or fat. Most of the water-soluble vitamins are transported across the small intestinal membrane by carrier-mediated mechanisms, but vitamin B12, cobalamin, is transported by a receptor-mediated mechanism. Intestinal absorption of fat-soluble vitamins requires all of the processes needed for fat absorption. After digestion, these vitamins and the products of pancreatic hydrolysis of triglycerides (TG) are emulsified by bile salts to form mixed micelles which are taken up by intestinal enterocytes and incorporated into chylomicrons (CM). CM are then secreted into the lymphatic system, and finally moves into the plasma.

Interactions and regulation (reference wiring, genes placed by orthology)
Key: -> activation, -| inhibition, => induced expression, =| repressed expression, --- binding, -+- dissociation, ..> indirect effect, -/- lost interaction, ... state change.
cubn --- amn/122335069 [AMN]
Cyanocobalamin/Methylcobalamin/Cobamide coenzyme --- cubn
Cyanocobalamin/Methylcobalamin/Cobamide coenzyme --- 122334654 [MMACHC]
tcn2 --- Cyanocobalamin/Methylcobalamin/Cobamide coenzyme
Retinol --- rbp2a

Genes
lrata (122329120): phosphatidylcholine-retinol O-acyltransferase [K00678; EC 2.3.1.135]
122351770: phosphatidylcholine-retinol O-acyltransferase [K00678; EC 2.3.1.135]
122351785: phosphatidylcholine-retinol O-acyltransferase [K00678; EC 2.3.1.135]
si:dkey-30k22.5 (122352177): phosphatidylcholine-retinol O-acyltransferase [K00678; EC 2.3.1.135]
btd (122335192): biotinidase [K01435; EC 3.5.1.12]
abcc1 (122333574): ATP-binding cassette, subfamily C (CFTR/MRP), member 1 [K05665; EC 7.6.2.3]
abcc6b.2 (122333616): ATP-binding cassette, subfamily C (CFTR/MRP), member 1 [K05665; EC 7.6.2.3]
abcc6a (122346987): ATP-binding cassette, subfamily C (CFTR/MRP), member 1 [K05665; EC 7.6.2.3]
122328648: ATP-binding cassette, subfamily D (ALD), member 4 [K05678; EC 7.6.2.8]
abcd4 (122329769): ATP-binding cassette, subfamily D (ALD), member 4 [K05678; EC 7.6.2.8]
apoa1a (122345048): apolipoprotein A-I [K08757]
apoa1b (122359018): apolipoprotein A-I [K08757]
apoa4a (122324198): apolipoprotein A-IV [K08760]
zgc:162608 (122359175): apolipoprotein A-IV [K08760]
122359883: apolipoprotein A-IV [K08760]
122360315: apolipoprotein A-IV [K08760]
122360316: apolipoprotein A-IV [K08760]
scarb1 (122333755): scavenger receptor class B, member 1 [K13885]
122324508: solute carrier family 5 (sodium-dependent multivitamin transporter), member 6 [K14386]
slc5a6a (122324777): solute carrier family 5 (sodium-dependent multivitamin transporter), member 6 [K14386]
slc5a6b (122362183): solute carrier family 5 (sodium-dependent multivitamin transporter), member 6 [K14386]
apoba (122361730): apolipoprotein B [K14462]
slc19a1 (122346942): solute carrier family 19 (folate transporter), member 1 [K14609]
slc19a3b (122323132): solute carrier family 19 (thiamine transporter), member 2/3 [K14610]
slc19a2 (122346950): solute carrier family 19 (thiamine transporter), member 2/3 [K14610]
slc19a3a (122358365): solute carrier family 19 (thiamine transporter), member 2/3 [K14610]
slc23a1 (122326860): solute carrier family 23 (nucleobase transporter), member 1 [K14611]
si:dkey-106n21.1 (122330378): solute carrier family 23 (nucleobase transporter), member 1 [K14611]
slc23a4 (122362558): solute carrier family 23 (nucleobase transporter), member 1 [K14611]
slc46a1 (122359495): MFS transporter, PCFT/HCP family, solute carrier family 46 (folate transporter), member 1 [K14613]
zgc:174356 (122361434): MFS transporter, PCFT/HCP family, solute carrier family 46 (folate transporter), member 1 [K14613]
cubn (122329834): cubilin [K14616]
lmbrd1 (122356674): LMBR1 domain-containing protein 1 [K14617]
122334654: cyanocobalamin reductase (cyanide-eliminating) / alkylcobalamin dealkylase [K14618; EC 1.16.1.6, 2.5.1.151]
tcn2 (122345186): transcobalamin-2 [K14619]
slc52a3-2a (122323386): riboflavin transporter 2 [K14620]
slc52a3-1 (122350562): riboflavin transporter 2 [K14620]
slc52a3-2b (122359925): riboflavin transporter 2 [K14620]
122360352: riboflavin transporter 2 [K14620]
plb1 (122361523): phospholipase B1, membrane-associated [K14621; EC 3.1.1.4, 3.1.1.5]
rbp2a (122358433): retinol binding protein 2 [K14622]
122335069: protein amnionless [K18259]
amn (122335080): protein amnionless [K18259]
